D-ribose degradation in Saccharothrix espanaensis DSM 44229

Class: Carbohydrate metabolism. Proteins placed by automatic annotation (unreviewed entries).

Sub-pathway: D-ribose 5-phosphate from beta-D-ribopyranose
Step 1 of 2: D-ribose pyranase (EC 5.4.99.62). Genes: rbsD (BN6_84990, K0KGS5)
  beta-D-ribopyranose = beta-D-ribofuranose [RHEA:25432]
Step 2 of 2: ribokinase (EC 2.7.1.15). Genes: rbsK (BN6_85000, K0KG28)
  D-ribose + ATP = D-ribose 5-phosphate + ADP + H(+) [RHEA:13697]
